Organism: Apilactobacillus kunkeei DSMZ 12361, genome GCF_019575995.1 (Bacilli); 4 of 9 orthologous groups of one pathway present.

- PncB, Nicotinate phosphoribosyltransferase (COG1488; EC 6.3.4.21): K2W83_RS01710 (WP_054449726.1, 490 aa)
  5-phospho-alpha-D-ribose 1-diphosphate + nicotinate + ATP + H2O = nicotinate beta-D-ribonucleotide + ADP + phosphate + diphosphate
- NadD, Nicotinate mononucleotide adenylyltransferase (COG1057; EC 2.7.7.18): K2W83_RS03200 (WP_034531188.1, 205 aa)
  nicotinate beta-D-ribonucleotide + ATP + H(+) = deamido-NAD(+) + diphosphate
- NadE, NAD+ synthase (COG0171; EC 6.3.1.5): K2W83_RS01715 (WP_053795177.1, 275 aa)
  deamido-NAD(+) + NH4(+) + ATP = AMP + diphosphate + NAD(+) + H(+)
- PncC, Nicotinamide mononucleotide deamidase (COG1546; EC 3.5.1.42): K2W83_RS02675 (WP_053795310.1, 155 aa)
  beta-nicotinamide D-ribonucleotide + H2O = nicotinate beta-D-ribonucleotide + NH4(+)
Not found in this genome: NadB (COG0029), NadA (COG0379), NadC (COG0157), NadR (COG1056), NadR3 (COG3172)

Pathway or system: NAD biosynthesis.
